Target: A6KGY1
Organism: Rattus norvegicus (translated from human by orthology)
Identifier: A6KGY1

Regulation collected from pathway and interaction resources:
1. Signalling regulators without a cited paper, each activates A6KGY1: Cdc42bpa, Ppp1r12a, Rock1, Rock2 [Wang]
2. A0A8I5ZMT2 induces transcription of A6KGY1 [ExTRI, NTNU.Curated; PMID 10998641, 8253797]
3. Myod1 induces transcription of A6KGY1 [ExTRI, GEREDB, SIGNOR; PMID 17111365, 1939278]
4. Nfatc1 induces transcription of A6KGY1 [ExTRI, GEREDB, SIGNOR; PMID 15247427, 17111365]
5. Tef (Thyrotroph embryonic factor) induces transcription of A6KGY1 [ExTRI, ORegAnno, PAZAR, DoRothEA confidence D; PMID 23852730, 15933209]
6. E2f4 regulates transcription of A6KGY1 [HTRIdb; PMID 17531812]
7. Mef2d induces transcription of A6KGY1 [ExTRI, GEREDB, SIGNOR; PMID 17111365]
8. Sox6 represses transcription of A6KGY1 [ExTRI, NTNU.Curated; PMID 17584907]
9. Binding partners, no direction known: A0A8I5ZMT2 [HINT, HPRD; PMID 12861002, 8253797]; Mybpc3 [HINT, Wang; PMID 23980194, 30623132, 37914935]; Myl3 [HINT, Wang; PMID 28606303, 37258552, 37914935]